PSTPIP2
Organism: Homo sapiens
Evidence: text mining, prediction, high-throughput screens or automatic expansion of pathway diagrams; not curated as such by hand
Identifier: Q9H939
Protein name: Proline-serine-threonine phosphatase-interacting protein 2

Text-mined or predicted regulation:
Transcription factors without a cited paper, each regulates transcription of PSTPIP2: CEBPA, ETS1, FOS, FOXA1, GATA2, GATA3, HNF4A, RUNX1, SOX2, SPI1, TP53 [PAZAR, DoRothEA confidence D]; KLF13, PKNOX1 [ReMap, DoRothEA confidence D]; STAT1 [PAZAR, ReMap, DoRothEA confidence B]; TFAP2C [HOCOMOCO, PAZAR, DoRothEA confidence C]